Aminoacyl-tRNA biosynthesis - Candidatus Westeberhardia cardiocondylae
KEGG pathway wca00970
Organism: Candidatus Westeberhardia cardiocondylae (Prokaryotes > Bacteria > Enterobacteria > Westeberhardia)
Projected from a reference pathway through KEGG orthologs, so not all of it need apply to this organism.
Only part of this genome's gene assignments is listed here.
Class: Genetic Information Processing > Translation

Reactions
* L-Tyrosine => L-Tyrosyl-tRNA(Tyr). ATP + L-Tyrosine + tRNA(Tyr) <=> AMP + Diphosphate + L-Tyrosyl-tRNA(Tyr) (R02918, EC 6.1.1.1). Catalysed by tyrosyl-tRNA synthetase: tyrS (WEOB_313).
* L-Alanine => L-Alanyl-tRNA. ATP + L-Alanine + tRNA(Ala) <=> AMP + Diphosphate + L-Alanyl-tRNA (R03038, EC 6.1.1.7). Catalysed by alanyl-tRNA synthetase: alaS (WEOB_369).
* L-Arginine => L-Arginyl-tRNA(Arg). ATP + L-Arginine + tRNA(Arg) <=> AMP + Diphosphate + L-Arginyl-tRNA(Arg) (R03646, EC 6.1.1.19). Catalysed by arginyl-tRNA synthetase: argS (WEOB_309).
* L-Asparagine => L-Asparaginyl-tRNA(Asn). ATP + L-Asparagine + tRNA(Asn) <=> AMP + Diphosphate + L-Asparaginyl-tRNA(Asn) (R03648, EC 6.1.1.22). Catalysed by asparaginyl-tRNA synthetase: asnS (WEOB_241).
* L-Cysteine => L-Cysteinyl-tRNA(Cys). ATP + L-Cysteine + tRNA(Cys) <=> AMP + Diphosphate + L-Cysteinyl-tRNA(Cys) (R03650, EC 6.1.1.16). Catalysed by cysteinyl-tRNA synthetase: cysS (WEOB_329).
* L-Glutamine => Glutaminyl-tRNA. ATP + L-Glutamine + tRNA(Gln) <=> AMP + Diphosphate + Glutaminyl-tRNA (R03652, EC 6.1.1.18). Catalysed by glutaminyl-tRNA synthetase: glnS (WEOB_245).
* Glycine => Glycyl-tRNA(Gly). ATP + Glycine + tRNA(Gly) <=> AMP + Diphosphate + Glycyl-tRNA(Gly) (R03654, EC 6.1.1.14). Catalysed by glycyl-tRNA synthetase alpha chain: glyQ (WEOB_058); glycyl-tRNA synthetase beta chain: glyS (WEOB_057).
* L-Histidine => L-Histidyl-tRNA(His). ATP + L-Histidine + tRNA(His) <=> AMP + Diphosphate + L-Histidyl-tRNA(His) (R03655, EC 6.1.1.21). Catalysed by histidyl-tRNA synthetase: hisS (WEOB_316).
* L-Isoleucine => L-Isoleucyl-tRNA(Ile). ATP + L-Isoleucine + tRNA(Ile) <=> AMP + Diphosphate + L-Isoleucyl-tRNA(Ile) (R03656, EC 6.1.1.5). Catalysed by isoleucyl-tRNA synthetase: ileS (WEOB_413).
* L-Leucine => L-Leucyl-tRNA. ATP + L-Leucine + tRNA(Leu) <=> AMP + Diphosphate + L-Leucyl-tRNA (R03657, EC 6.1.1.4). Catalysed by leucyl-tRNA synthetase: leuS (WEOB_216).
* L-Lysine => L-Lysyl-tRNA. ATP + L-Lysine + tRNA(Lys) <=> AMP + Diphosphate + L-Lysyl-tRNA (R03658, EC 6.1.1.6). Catalysed by lysyl-tRNA synthetase, class II: lysS (WEOB_368).
* L-Methionine => L-Methionyl-tRNA. ATP + L-Methionine + tRNA(Met) <=> AMP + Diphosphate + L-Methionyl-tRNA (R03659, EC 6.1.1.10). Catalysed by methionyl-tRNA synthetase: metG (WEOB_320).
* L-Methionyl-tRNA + 10-Formyltetrahydrofolate <=> Tetrahydrofolate + N-Formylmethionyl-tRNA (R03940, EC 2.1.2.9). Catalysed by methionyl-tRNA formyltransferase: fmt (WEOB_041).
* L-Phenylalanine => L-Phenylalanyl-tRNA(Phe). ATP + L-Phenylalanine + tRNA(Phe) <=> AMP + Diphosphate + L-Phenylalanyl-tRNA(Phe) (R03660, EC 6.1.1.20). Catalysed by phenylalanyl-tRNA synthetase alpha chain: pheS (WEOB_283); phenylalanyl-tRNA synthetase beta chain: pheT (WEOB_282).
* L-Proline => L-Prolyl-tRNA(Pro). ATP + L-Proline + tRNA(Pro) <=> AMP + Diphosphate + L-Prolyl-tRNA(Pro) (R03661, EC 6.1.1.15). Catalysed by prolyl-tRNA synthetase: proS (WEOB_366).
* L-Serine => L-Seryl-tRNA(Ser). ATP + L-Serine + tRNA(Ser) <=> AMP + Diphosphate + L-Seryl-tRNA(Ser) (R03662, EC 6.1.1.11). Catalysed by seryl-tRNA synthetase: serS (WEOB_209).
* L-Threonine => L-Threonyl-tRNA(Thr). ATP + L-Threonine + tRNA(Thr) <=> AMP + Diphosphate + L-Threonyl-tRNA(Thr) (R03663, EC 6.1.1.3). Catalysed by threonyl-tRNA synthetase: thrS (WEOB_287).
* L-Tryptophan => L-Tryptophanyl-tRNA(Trp). ATP + L-Tryptophan + tRNA(Trp) <=> AMP + Diphosphate + L-Tryptophanyl-tRNA(Trp) (R03664, EC 6.1.1.2). Catalysed by tryptophanyl-tRNA synthetase: trpS (WEOB_068).
* L-Valine => L-Valyl-tRNA(Val). ATP + L-Valine + tRNA(Val) <=> AMP + Diphosphate + L-Valyl-tRNA(Val) (R03665, EC 6.1.1.9). Catalysed by valyl-tRNA synthetase: valS (WEOB_125).
* L-Aspartate => L-Aspartyl-tRNA(Asp). tRNA(Asp) + L-Aspartate + ATP <=> L-Aspartyl-tRNA(Asp) + Diphosphate + AMP (R05577, EC 6.1.1.12). Catalysed by aspartyl-tRNA synthetase: aspS (WEOB_310).
* L-Glutamate => L-Glutamyl-tRNA(Glu). tRNA(Glu) + L-Glutamate + ATP <=> L-Glutamyl-tRNA(Glu) + Diphosphate + AMP (R05578, EC 6.1.1.17). Catalysed by glutamyl-tRNA synthetase: gltX (WEOB_013).
* L-Serine => L-Seryl-tRNA(Sec). ATP + L-Serine + tRNA(Sec) <=> AMP + Diphosphate + L-Seryl-tRNA(Sec) (R08218, EC 6.1.1.11). Catalysed by seryl-tRNA synthetase: serS.

Other genes on the map
* WEOB_288: tRNA Asn [K14220]
* WEOB_349: tRNA Asp [K14221]
* WEOB_247: tRNA Cys [K14222]
* WEOB_211: tRNA Gln [K14223]
* WEOB_060: tRNA Glu [K14224]
* WEOB_295: tRNA His [K14226]
* WEOB_123: tRNA Ile [K14227]
* WEOB_199: tRNA-Met [K14230]
* WEOB_130: tRNA Phe [K14231]
* WEOB_296: tRNA Pro [K14232]
* WEOB_350: tRNA Trp [K14235]
* WEOB_033: tRNA Tyr [K14236]
